Organism: Humulus lupulus
Source: HopCyc enzyme list, placed on PMN pathways by enzyme name (computationally predicted pathway/genome database)

Reaction steps:
1. dioxygen + α-linolenate => 13(S)-HPOTE (EC 1.13.11.12)
   enzyme: linolenate 13S-lipoxygenase, encoded by 000397F.G14, 001768F.G31, 001768F.G33, 007956F.G2, 004254F.G2, 004254F.G1, 007490F.G2, 005166F.G1, 007490F.G6, 006202F.G3, 011349F.G1, 001768F.G42, 002306F.G11, 007490F.G1, 001768F.G49, 001768F.G36, 001768F.G29, 001206F.G5, 000562F.G74, 004254F.G4, 007490F.G5, 007490F.G7, 001768F.G30, 001768F.G34, 004254F.G3, 001768F.G46, 001768F.G40, 000556F.G27, 001768F.G52, 001997F.G8, 000026F.G119, 001768F.G51, 001768F.G35, 000623F.G16, 001768F.G57, 001768F.G41
2. 13(S)-HPOTE => H2O + (9Z,13S,15Z)-12,13-epoxyoctadeca-9,11,15-trienoate (EC 4.2.1.92)
   enzyme: allene oxide synthase, encoded by 000203F.G24, 005989F.G9, 001631F.G19, 002273F.G12, 003484F.G7, 000466F.G5, 004607F.G9
3. (9Z,13S,15Z)-12,13-epoxyoctadeca-9,11,15-trienoate => 12-oxo-cis-10,15-phytodienoate (EC 5.3.99.6)
   enzyme: allene oxide cyclase, encoded by 005989F.G9, 002058F.G7, 002058F.G13, 005582F.G6, 001017F.G21, 000109F.G33, 003484F.G7, 000109F.G29, 000466F.G5, 011176F.G2
4. H+ + NADPH + 12-oxo-cis-10,15-phytodienoate => NADP+ + 3-oxo-2-(cis-2'-pentenyl)-cyclopentane-1-octanoate (EC 1.3.1.42)
   enzyme: 12-oxophytodienoate reductase, encoded by 005606F.G9, 000053F.G45, 004083F.G10, 000053F.G49, 005606F.G13, 000240F.G29, 001162F.G73, 011029F.G1, 000053F.G43, 000246F.G43, 005606F.G10, 005298F.G2, 002879F.G39, 003885F.G17, 001163F.G21
5. 3-oxo-2-(cis-2'-pentenyl)-cyclopentane-1-octanoate + coenzyme A + ATP => 3-oxo-2-(cis-2'-pentenyl)-cyclopentane-1-octanoyl-CoA + AMP + diphosphate (EC 6.2.1)
   enzyme: 3-oxo-2-(2'-[Z]-pentenyl)cyclopentane-1-octanoate CoA ligase, encoded by 007856F.G5, 004566F.G17, 001559F.G8, 000623F.G24, 007856F.G4, 002214F.G10, 002013F.G15, 001129F.G15, 009461F.G8, 000589F.G15, 000097F.G32, 000694F.G6, 000026F.G126, 000097F.G28, 002878F.G14, 000878F.G6, 000097F.G29, 004497F.G5, 000097F.G31, 000026F.G120
6. 3-oxo-2-(cis-2'-pentenyl)-cyclopentane-1-octanoyl-CoA + dioxygen => 3-oxo-2-(cis-2'-pentenyl)-cyclopentane-1-(E-octa-2-enoyl)-CoA + hydrogen peroxide (EC 1.3.3.6)
   enzyme: fatty-acyl coenzyme A oxidase, encoded by 000206F.G32, 000206F.G31
7. 3-oxo-2-(cis-2'-pentenyl)-cyclopentane-1-(E-octa-2-enoyl)-CoA + H2O => 3-oxo-2-(cis-2'-pentenyl)-cyclopentane-1-(3R-hydroxyoctanoyl)-CoA (EC 4.2.1.17)
   no enzyme is linked to this step in the database
8. NAD+ + 3-oxo-2-(cis-2'-pentenyl)-cyclopentane-1-(3R-hydroxyoctanoyl)-CoA => NADH + H+ + 3-oxo-2-(cis-2'-pentenyl)-cyclopentane-1-(3-oxooctanoyl)-CoA (EC 1.1.1.35)
   no enzyme is linked to this step in the database
9. 3-oxo-2-(cis-2'-pentenyl)-cyclopentane-1-(3-oxooctanoyl)-CoA + coenzyme A => 3-oxo-2-(cis-2'-pentenyl)-cyclopentane-1-hexanoyl-CoA + acetyl-CoA (EC 2.3.1.16)
   no enzyme is linked to this step in the database
10. 3-oxo-2-(cis-2'-pentenyl)-cyclopentane-1-hexanoyl-CoA + dioxygen => 3-oxo-2-(cis-2'-pentenyl)-cyclopentane-1-(E-hexa-2-enoyl)-CoA + hydrogen peroxide (EC 1.3.3.6)
   enzyme: fatty-acyl coenzyme A oxidase, encoded by 000206F.G32, 000206F.G31
11. 3-oxo-2-(cis-2'-pentenyl)-cyclopentane-1-(E-hexa-2-enoyl)-CoA + H2O => 3-oxo-2-(cis-2'-pentenyl)-cyclopentane-1-(3R-hydroxyhexanoyl)-CoA (EC 4.2.1.17)
   no enzyme is linked to this step in the database
12. NAD+ + 3-oxo-2-(cis-2'-pentenyl)-cyclopentane-1-(3R-hydroxyhexanoyl)-CoA => NADH + H+ + 3-oxo-2-(cis-2'-pentenyl)-cyclopentane-1-(3-oxohexanoyl)-CoA (EC 1.1.1.35)
   no enzyme is linked to this step in the database
13. 3-oxo-2-(cis-2'-pentenyl)-cyclopentane-1-(3-oxohexanoyl)-CoA + coenzyme A => 3-oxo-2-(cis-2'-pentenyl)-cyclopentane-1-butanoyl-CoA + acetyl-CoA (EC 2.3.1.16)
   no enzyme is linked to this step in the database
14. 3-oxo-2-(cis-2'-pentenyl)-cyclopentane-1-butanoyl-CoA + dioxygen => 3-oxo-2-(cis-2'-pentenyl)-cyclopentane-1-(E-buta-2-enoyl)-CoA + hydrogen peroxide (EC 1.3.3.6)
   no enzyme is linked to this step in the database
15. 3-oxo-2-(cis-2'-pentenyl)-cyclopentane-1-(E-buta-2-enoyl)-CoA + H2O => 3-oxo-2-(cis-2'-pentenyl)-cyclopentane-1-(3R-hydroxybutanoyl)-CoA (EC 4.2.1.17)
   no enzyme is linked to this step in the database
16. NAD+ + 3-oxo-2-(cis-2'-pentenyl)-cyclopentane-1-(3R-hydroxybutanoyl)-CoA => NADH + H+ + 3-oxo-2-(cis-2'-pentenyl)-cyclopentane-1-(3-oxobutanoyl)-CoA (EC 1.1.1.35)
   no enzyme is linked to this step in the database
17. 3-oxo-2-(cis-2'-pentenyl)-cyclopentane-1-(3-oxobutanoyl)-CoA + coenzyme A => (+)-7-epi-jasmonoyl-CoA + acetyl-CoA (EC 2.3.1.16)
   no enzyme is linked to this step in the database
18. (+)-7-epi-jasmonoyl-CoA + H2O => H+ + (+)-7-epi-jasmonate + coenzyme A (EC 3.1.2.20)
   no enzyme is linked to this step in the database
19. (+)-7-epi-jasmonate <=> (-)-jasmonate (spontaneous)

Genes (87): 000397F.G14, 001768F.G31, 001768F.G33, 007956F.G2, 004254F.G2, 004254F.G1, 007490F.G2, 005166F.G1, 007490F.G6, 006202F.G3, 011349F.G1, 001768F.G42, 002306F.G11, 007490F.G1, 001768F.G49, 001768F.G36, 001768F.G29, 001206F.G5, 000562F.G74, 004254F.G4, 007490F.G5, 007490F.G7, 001768F.G30, 001768F.G34, 004254F.G3, 001768F.G46, 001768F.G40, 000556F.G27, 001768F.G52, 001997F.G8, 000026F.G119, 001768F.G51, 001768F.G35, 000623F.G16, 001768F.G57, 001768F.G41, 000203F.G24, 005989F.G9, 001631F.G19, 002273F.G12, 003484F.G7, 000466F.G5, 004607F.G9, 002058F.G7, 002058F.G13, 005582F.G6, 001017F.G21, 000109F.G33, 000109F.G29, 011176F.G2, 005606F.G9, 000053F.G45, 004083F.G10, 000053F.G49, 005606F.G13, 000240F.G29, 001162F.G73, 011029F.G1, 000053F.G43, 000246F.G43, 005606F.G10, 005298F.G2, 002879F.G39, 003885F.G17, 001163F.G21, 007856F.G5, 004566F.G17, 001559F.G8, 000623F.G24, 007856F.G4, 002214F.G10, 002013F.G15, 001129F.G15, 009461F.G8, 000589F.G15, 000097F.G32, 000694F.G6, 000026F.G126, 000097F.G28, 002878F.G14, 000878F.G6, 000097F.G29, 004497F.G5, 000097F.G31, 000026F.G120, 000206F.G32, 000206F.G31

The pathway described above is: jasmonic acid biosynthesis

Identifier: PWY-735
Synonyms: jasmonate biosynthesis
Pathway class: Jasmonate Biosynthesis; Fatty Acid Derivative Biosynthesis
Evidence in the reference record: computational

Summary (from the reference record of this pathway):
Jasmonic acid (JA), its cyclic precursors and derivatives are collectively referred to as jasmonates (JAs). Jasmonates are important intracellular regulators mediating diverse developmental processes, such as seed germination, flower and fruit development, leaf abscission, and senescence [PMID 11607536]. In addition, jasmonates induce plant defense responses against a group of pathogens [PMID 10066616] and mechanical or herbivorous insect-driven wounding [PMID 1594598]. JA biosynthesis starts with the conversion of linolenate to 12-oxo-phytodienoate (OPDA) in the chloroplast, by sequential actions of lipoxygenase (LOX), allene oxide synthase (AOS) and allene oxide cyclase (AOC). OPDA once formed in the chloroplast needs to be transported into the peroxisome where it is reduced by OPDA reductase to give rise to 3-oxo-2(cis-2'-pentenyl)-cyclopentane-1-octanoate (OPC8). OPC8, in its CoA form, is converted to JA by shortening six carbons from the octanoate side chain via three cycles of beta oxidation. The final steps of JA synthesis is catalyzed by three core enzymes of the beta-oxidation cycle, acyl-CoA oxidase (ACX), multifunctional protein containing 2-trans-enoyl-CoA hydratase and 3-hydroxyacyl-CoA dehydrogenase activities, and 3-ketoacyl-CoA thiolase (KAT). JA biosynthesis is regulated at the transcriptional level. Strong correlation of gene expression of the Arabidopsis OPR3 (At2g06050) with 13-LOX (At1g72520, At1g17420), AOC (At3g25780), AOS (At5g42650) and OPCL1 (At1g20510) was reported in [PMID 16963437].
